Heme O biosynthesis in Paraglaciecola hydrolytica

Class: Porphyrin-containing compound metabolism. Proteins placed by automatic annotation (unreviewed entries).

Sub-pathway: heme O from protoheme
Step 1 of 1: heme o synthase (EC 2.5.1.141). Genes: cyoE (AX660_09230, A0A136A4K1)
  heme b + (2E,6E)-farnesyl diphosphate + H2O = Fe(II)-heme o + diphosphate [RHEA:28070]
